Organism: Physcomitrium patens
Source: MapMan bin assignment (MapMan store resource 542)

Genes assigned to this bin (1):
- pp3c9_5270v3.1

MapMan bin: Protein translocation > peroxisome > importomer translocation system > receptor export system > PEX1-PEX6 membrane anchor component PEX26
Identifier: 23.4.1.5.2
Parent bin: Protein translocation > peroxisome > importomer translocation system > receptor export system
